Path2Models BMID000000141350: Folate biosynthesis
Organism: Serratia sp. AS12
29 reactions and 37 genes.
The model assigns no subsystems; reactions are grouped by the KEGG pathway of their KEGG reaction, so a group may be only a fragment of its pathway. Arrows are two-way because the pipeline did not curate directions.

- H(+) + NADH(2-) + folate <=> dihydrofolate(2-) + NAD(+) in the intracellular. dihydrofolate:NAD+ oxidoreductase (EC 1.5.1.3), encoded by SerAS12_0654.
- H(+) + NADH(2-) + dihydrofolate(2-) <=> (6S)-5,6,7,8-tetrahydrofolate + NAD(+) in the intracellular. 5,6,7,8-tetrahydrofolate:NAD+ oxidoreductase (EC 1.5.1.3), encoded by SerAS12_0654 or SerAS12_2584.
- 2 H(+) + 2 NADH(2-) + folate <=> (6S)-5,6,7,8-tetrahydrofolate + 2 NAD(+) in the intracellular. 5,6,7,8-tetrahydrofolate:NAD+ oxidoreductase (EC 1.5.1.3), encoded by SerAS12_0654.
- H(+) + dihydrofolate(2-) + NADPH <=> NADP(+) + (6S)-5,6,7,8-tetrahydrofolate in the intracellular. 5,6,7,8-tetrahydrofolate:NADP+ oxidoreductase (EC 1.5.1.3), encoded by SerAS12_0654 or SerAS12_2584 or MetaCyc_GH4I_684_MONOMER or MetaCyc_GH4I_2649_MONOMER.
- H(+) + NADPH + folate <=> dihydrofolate(2-) + NADP(+) in the intracellular. dihydrofolate:NADP+ oxidoreductase (EC 1.5.1.3), encoded by SerAS12_0654.
- H(+) + dihydrofolate(2-) + ADP + phosphate <=> ATP + L-glutamate + 7,8-dihydropteroate in the intracellular. 7,8-dihydropteroate:L-glutamate ligase (ADP-forming) (EC 6.3.2.12, 6.3.2.17), encoded by SerAS12_3530 or MetaCyc_GH4I_3605_MONOMER.
- 2-Amino-4-hydroxy-6-hydroxymethyl-7,8-dihydropteridine diphosphate + 4-aminobenzoate <=> diphosphate(3-) + 7,8-dihydropteroate in the intracellular. 2-amino-4-hydroxy-6-hydroxymethyl-7,8-dihydropteridine-diphosphate:4-aminobenzoate 2-amino-4-hydroxydihydropteridine-6-methenyltransferase (EC 2.5.1.15), encoded by SerAS12_0424 or MetaCyc_GH4I_448_MONOMER.
- H2O + 7,8-dihydropteroate <=> 4-aminobenzoate + 2-amino-6-(hydroxymethyl)-7,8-dihydropteridin-4-ol in the intracellular. 2-amino-4-hydroxy-6-hydroxymethyl-7,8-dihydropteridine:4-aminobenzoate 2-amino-4-hydroxydihydropteridine-6-methenyltransferase (EC 2.5.1.15), encoded by SerAS12_0424.
- H(+) + 2-Amino-4-hydroxy-6-hydroxymethyl-7,8-dihydropteridine diphosphate + AMP <=> ATP + 2-amino-6-(hydroxymethyl)-7,8-dihydropteridin-4-ol in the intracellular. ATP:2-amino-4-hydroxy-6-hydroxymethyl-7,8-dihydropteridine 6'-pyrophosphotransferase (EC 2.7.6.3), encoded by SerAS12_4196 or MetaCyc_GH4I_4290_MONOMER.
- 7,8-dihydroneopterin <=> glycolaldehyde + 2-amino-6-(hydroxymethyl)-7,8-dihydropteridin-4-ol in the intracellular. 2-amino-4-hydroxy-6-(D-erythro-1,2,3-trihydroxypropyl)-7,8-dihydropteridine glycolaldehyde-lyase (EC 4.1.2.25), encoded by SerAS12_4404 or MetaCyc_GH4I_3595_MONOMER or MetaCyc_GH4I_4499_MONOMER.
- H(+) + pyruvate + 4-aminobenzoate <=> 4-amino-4-deoxychorismate(1-) in the intracellular. 4-amino-4-deoxychorismate pyruvate-lyase (EC 4.1.3.38), encoded by SerAS12_1855 or MetaCyc_GH4I_1915_MONOMER or MetaCyc_GH4I_1914_MONOMER.
- chorismate(2-) + L-glutamine zwitterion <=> 4-amino-4-deoxychorismate(1-) + L-glutamate in the intracellular. chorismate:L-glutamine aminotransferase (EC 2.6.1.85), encoded by SerAS12_2905 or SerAS12_4676 or MetaCyc_GH4I_916_MONOMER or MetaCyc_GH4I_2635_MONOMER or MetaCyc_GH4I_4518_MONOMER or MetaCyc_GH4I_2972_MONOMER.
- Tetrahydrofolyl-[Glu](n) + ATP + L-glutamate <=> Tetrahydrofolyl-[Glu](n) + ADP + phosphate in the intracellular. Tetrahydrofolyl-[Glu](n):L-glutamate gamma-ligase (ADP-forming) (EC 6.3.2.17), encoded by SerAS12_3530.
- ATP + (6S)-5,6,7,8-tetrahydrofolate + L-glutamate <=> a tetrahydrofolate-glutamate + ADP + phosphate in the intracellular. Tetrahydrofolate:L-glutamate gamma-ligase (ADP-forming) (EC 6.3.2.17), encoded by SerAS12_3530.
- H2O + GTP <=> diphosphate(3-) + cyclic pyranopterin monophosphate hydrate in the intracellular. GTP 8,9-lyase (cyclic pyranopterin monophosphate-forming) (EC 4.1.99.18), encoded by SerAS12_1287 or SerAS12_1289.
- cyclic pyranopterin monophosphate hydrate + 2 a sulfur acceptor <=> Molybdopterin in the intracellular. R09395, encoded by SerAS12_1290 or SerAS12_1291 or SerAS12_3709.
- H2O + 7,8-dihydroneopterin 3'-triphosphate(4-) <=> H(+) + diphosphate(3-) + 7,8-dihydroneopterin 3'-phosphate(2-) in the intracellular. R04638 (EC 3.6.1.-, 3.6.1.n4), no gene assigned.
- phosphate + 7,8-dihydroneopterin <=> 7,8-dihydroneopterin 3'-phosphate(2-) + H2O in the intracellular. R04621 (EC 3.6.1.-), no gene assigned.
- 2 H(+) + 2 NADPH + folate <=> 2 NADP(+) + (6S)-5,6,7,8-tetrahydrofolate in the intracellular. 5,6,7,8-tetrahydrofolate:NADP+ oxidoreductase (EC 1.5.1.3), encoded by SerAS12_0654.
- 3 H(+) + 7-cyano-7-deazaguanine + 2 NADPH <=> 7-ammoniomethyl-7-deazaguanine + 2 NADP(+) in the intracellular. 7-aminomethyl-7-carbaguanine:NADP+ oxidoreductase (EC 1.7.1.13), encoded by SerAS12_3990 or SerAS12_4331 or MetaCyc_GH4I_4078_MONOMER or MetaCyc_GH4I_4426_MONOMER.
- H(+) + H2O + GTP <=> Formamidopyrimidine nucleoside triphosphate in the intracellular. GTP 8,9-hydrolase (EC 3.5.4.16), encoded by SerAS12_1529.
- H2O + Formamidopyrimidine nucleoside triphosphate <=> 2 H(+) + formate + triaminopyrimidine triphosphate in the intracellular. formamidopyrimidine nucleoside triphosphate amidohydrolase (EC 3.5.4.16), encoded by SerAS12_1529.
- H(+) + triaminopyrimidine triphosphate <=> 2,5-Diamino-6-(5'-triphosphoryl-3',4'-trihydroxy-2'-oxopentyl)- amino-4-oxopyrimidine in the intracellular. 2,5-Diaminopyrimidine nucleoside triphosphate mutase (EC 3.5.4.16), encoded by SerAS12_1529.
- H(+) + H2O + 7,8-dihydroneopterin 3'-triphosphate(4-) <=> 2,5-Diamino-6-(5'-triphosphoryl-3',4'-trihydroxy-2'-oxopentyl)- amino-4-oxopyrimidine in the intracellular. 2-Amino-4-hydroxy-6-(erythro-1,2,3-trihydroxypropyl) dihydropteridine triphosphate hydrolase (EC 3.5.4.16), encoded by SerAS12_1529.
- H(+) + H2O + 7-cyano-7-deazaguanine + ADP + phosphate <=> NH4(+) + ATP + 7-carboxy-7-deazaguanine in the intracellular. 7-carboxy-7-carbaguanine:ammonia ligase (ADP-forming) (EC 6.3.4.20), encoded by SerAS12_1015.
- H(+) + 6-carboxy-5,6,7,8-tetrahydropterin <=> NH4(+) + 7-carboxy-7-deazaguanine in the intracellular. 6-carboxy-5,6,7,8-tetrahydropterin ammonia-lyase (EC 4.3.99.3), encoded by SerAS12_0738.
- 3 H2O + 7,8-dihydroneopterin 3'-triphosphate(4-) <=> 2 H(+) + 3 phosphate + 7,8-dihydroneopterin in the intracellular. 2-Amino-4-hydroxy-6-(erythro-1,2,3-trihydroxypropyl) dihydropteridine triphosphate phosphohydrolase (alkaline optimum) (EC 3.1.3.1), encoded by SerAS12_1499 or SerAS12_4394.
- H(+) + triphosphate(4-) + 6-pyruvoyl-5,6,7,8-tetrahydropterin <=> H(+) + 7,8-dihydroneopterin 3'-triphosphate(4-) in the intracellular. 2-amino-4-hydroxy-6-(erythro-1,2,3-trihydroxypropyl) dihydropteridine triphosphate lyase (EC 4.2.3.12), encoded by SerAS12_0739.
- H(+) + H2O + 7,8-dihydroneopterin 3'-triphosphate(4-) <=> 2 H(+) + 6-carboxy-5,6,7,8-tetrahydropterin + triphosphate(4-) + acetaldehyde in the intracellular. 7,8-dihydroneopterin 3'-triphosphate acetaldehyde-lyase (6-carboxy-5,6,7,8-tetrahydropterin and triphosphate-forming) (EC 4.1.2.50), encoded by SerAS12_0739.

Genes: SerAS12_0654, SerAS12_2584, MetaCyc_GH4I_684_MONOMER, MetaCyc_GH4I_2649_MONOMER, SerAS12_2905, SerAS12_4676, MetaCyc_GH4I_916_MONOMER, MetaCyc_GH4I_2635_MONOMER, MetaCyc_GH4I_4518_MONOMER, MetaCyc_GH4I_2972_MONOMER, SerAS12_1855, MetaCyc_GH4I_1915_MONOMER, MetaCyc_GH4I_1914_MONOMER, SerAS12_3530, MetaCyc_GH4I_3605_MONOMER, SerAS12_0424, MetaCyc_GH4I_448_MONOMER, SerAS12_4196, MetaCyc_GH4I_4290_MONOMER, SerAS12_4404, MetaCyc_GH4I_3595_MONOMER, MetaCyc_GH4I_4499_MONOMER, SerAS12_1529, SerAS12_1499, SerAS12_4394, SerAS12_0739, SerAS12_1287, SerAS12_1289, SerAS12_1290, SerAS12_1291, SerAS12_3709, SerAS12_0738, SerAS12_1015, SerAS12_3990, SerAS12_4331, MetaCyc_GH4I_4078_MONOMER, MetaCyc_GH4I_4426_MONOMER